Nicotinate and nicotinamide metabolism in Ictalurus punctatus
Subsystem of 7998 (GEMsforTrophicLevels), a genome-scale metabolic model of Ictalurus punctatus. It holds 34 reactions and 39 genes.

1. HMR_0712, EC 1.1.1.42
   isocitrate + NADP+ => AKG + CO2 + NADPH  (peroxisome)
   Genes: ENSIPUG00000000405 or ENSIPUG00000023732
   Evidence: PMID 15173171, 10521434

2. HMR_3992, EC 1.6.2.2
   2 ferricytochrome B5 + NADH <=> 2 ferrocytochrome B5 + H+ + NAD+  (cytosol)
   Genes: ENSIPUG00000010723 or ENSIPUG00000013073 or ENSIPUG00000017567
   Evidence: PMID 2500149, 6841358, 7294831, 8143727

3. HMR_4228, EC 1.13.11.6
   3-hydroxyanthranilate + O2 => 2-amino-3-carboxymuconate semialdehyde + H+  (cytosol)
   Genes: ENSIPUG00000010362
   Evidence: PMID 12007609

4. HMR_4263, EC 3.6.1.22
   H2O + NAD+ => AMP + 2 H+ + nicotinamide D-ribonucleotide  (cytosol)
   Genes: ENSIPUG00000025090

5. HMR_4259, EC 3.5.1.42
   H2O + nicotinamide D-ribonucleotide => H+ + NH3 + nicotinate ribonucleotide  (cytosol)
   Evidence: PMID 7021549

6. HMR_4252, EC 3.1.3.5
   H2O + nicotinate ribonucleotide => nicotinate D-ribonucleoside + Pi  (cytosol)
   Genes: ENSIPUG00000001699 or ENSIPUG00000003571 or ENSIPUG00000008104 or ENSIPUG00000011972 or ENSIPUG00000017895 or ENSIPUG00000021856 or ENSIPUG00000023885
   Evidence: PMID 11690631, 17405878, 6284244, 7999131

7. HMR_4253
   ATP + nicotinate D-ribonucleoside => ADP + H+ + nicotinate ribonucleotide  (cytosol)
   Genes: ENSIPUG00000017560

8. HMR_4254, EC 2.4.2.11
   H+ + nicotinate + PRPP <=> nicotinate ribonucleotide + PPi  (cytosol)
   Genes: ENSIPUG00000004027
   Evidence: PMID 17604275

9. HMR_4257, EC 2.7.7.1, 2.7.7.18
   ATP + H+ + nicotinate ribonucleotide <=> deamido-NAD + PPi  (cytosol)
   Genes: ENSIPUG00000004336 or ENSIPUG00000016951 or ENSIPUG00000018100

10. HMR_4255, EC 3.6.1.22, 3.6.1.9
   deamido-NAD + H2O => AMP + 2 H+ + nicotinate ribonucleotide  (cytosol)
   Genes: ENSIPUG00000004957 or ENSIPUG00000025090
   Evidence: PMID 11579996, 11946484

11. HMR_4260, EC 6.3.5.1
   ATP + deamido-NAD + glutamine + H2O => AMP + glutamate + H+ + NAD+ + PPi  (cytosol)
   Genes: ENSIPUG00000019689
   Evidence: PMID 11947665, 12547821, 2107886

12. HMR_4261, EC 6.3.5.1
   ATP + deamido-NAD + NH3 => AMP + NAD+ + PPi  (cytosol)
   Genes: ENSIPUG00000019689

13. HMR_4662, EC 2.4.2.1
   nicotinate D-ribonucleoside + Pi => H+ + nicotinate + ribose-1-phosphate  (cytosol)
   Genes: ENSIPUG00000007195 or ENSIPUG00000010116 or ENSIPUG00000020713 or ENSIPUG00000024588
   Evidence: PMID 2301, 37803

14. HMR_8791, EC 2.4.2.1
   H+ + nicotinamide + ribose-1-phosphate <=> nicotinamide ribonucleoside + Pi  (cytosol)
   Genes: ENSIPUG00000007195 or ENSIPUG00000010116 or ENSIPUG00000020713 or ENSIPUG00000024588

15. HMR_4265, EC 2.7.1.22
   ATP + nicotinamide ribonucleoside => ADP + H+ + nicotinamide D-ribonucleotide  (cytosol)
   Genes: ENSIPUG00000017560

16. HMR_4262, EC 2.4.2.12
   nicotinamide D-ribonucleotide + PPi <=> H+ + nicotinamide + PRPP  (cytosol)
   Genes: ENSIPUG00000015223
   Evidence: PMID 12555668, 1443581, 14612543, 4344987, 6176238

17. HMR_4264, EC 3.1.3.5
   H2O + nicotinamide D-ribonucleotide => nicotinamide ribonucleoside + Pi  (cytosol)
   Genes: ENSIPUG00000001699 or ENSIPUG00000003571 or ENSIPUG00000008104 or ENSIPUG00000011972 or ENSIPUG00000017895 or ENSIPUG00000021856 or ENSIPUG00000023885

18. Nicotinamide-Nucleotide Adenylyltransferase, EC 2.7.4.6
   ATP + H+ + nicotinamide D-ribonucleotide => NAD+ + PPi  (cytosol)
   Genes: ENSIPUG00000016951

19. HMR_4267, EC 2.7.7.1
   ATP + H+ + nicotinamide D-ribonucleotide => NAD+ + PPi  (mitochondria)
   Genes: ENSIPUG00000004336 or ENSIPUG00000016951 or ENSIPUG00000018100

20. HMR_4268, EC 2.7.1.23
   ATP + NAD+ => ADP + H+ + NADP+  (mitochondria)
   Genes: ENSIPUG00000001868 or ENSIPUG00000024154
   Evidence: PMID 11594753

21. HMR_4269, EC 2.7.1.23
   ATP + NAD+ => ADP + H+ + NADP+  (cytosol)
   Genes: ENSIPUG00000001868 or ENSIPUG00000024154
   Evidence: PMID 11594753

22. HMR_4270, EC 3.1.3.2
   H2O + NADP+ => NAD+ + Pi  (cytosol)
   Genes: ENSIPUG00000004837 or ENSIPUG00000011801 or ENSIPUG00000012037 or ENSIPUG00000018814 or ENSIPUG00000019148

23. HMR_4276, EC 2.7.7.1
   ATP + H+ + nicotinate ribonucleotide <=> deamido-NAD + PPi  (nucleus)
   Genes: ENSIPUG00000004336 or ENSIPUG00000018100

24. HMR_4278, EC 6.3.5.1
   ATP + deamido-NAD + NH3 => AMP + NAD+ + PPi  (nucleus)
   Genes: ENSIPUG00000019689

25. HMR_4279, EC 2.7.1.23
   ATP + NAD+ => ADP + H+ + NADP+  (nucleus)
   Genes: ENSIPUG00000001868 or ENSIPUG00000024154
   Evidence: PMID 11594753

26. HMR_7142, EC 3.2.2.5
   H2O + NAD+ => ADP-ribose + H+ + nicotinamide  (extracellular)
   Genes: ENSIPUG00000004039 or ENSIPUG00000023748

27. HMR_7143, EC 3.2.2.5
   H2O + NAD+ => ADP-ribose + H+ + nicotinamide  (cytosol)
   Genes: ENSIPUG00000004039 or ENSIPUG00000023748

28. HMR_7623, EC 2.4.2.31
   [protein]-L-arginine + NAD+ => [protein]-omega-N-(ADP-D-ribosyl)-L-arginine + H+ + nicotinamide  (cytosol)
   Genes: ENSIPUG00000017772 or ENSIPUG00000017791 or ENSIPUG00000017946

29. HMR_7625, EC 2.4.2.31
   [protein]-L-arginine + H2O + NAD+ => [protein] + H+ + N(omega)-(ADP-D-ribosyl)-L-arginine + nicotinamide  (cytosol)
   Genes: ENSIPUG00000017772 or ENSIPUG00000017791 or ENSIPUG00000017946

30. HMR_7627, EC 3.2.2.5
   H2O + NADP+ => ADP-ribose-2-phosphate + H+ + nicotinamide  (cytosol)
   Genes: ENSIPUG00000004039 or ENSIPUG00000023748

31. HMR_7677, EC 1.2.3.1
   1-methylnicotinamide + H2O + O2 => H+ + H2O2 + N1-methyl-4-pyridone-5-carboxamide  (cytosol)
   Genes: ENSIPUG00000003855

32. HMR_7678, EC 1.2.3.1
   1-methylnicotinamide + H2O + O2 => H+ + H2O2 + N1-methyl-2-pyridone-5-carboxamide  (cytosol)
   Genes: ENSIPUG00000003855

33. HMR_8788, EC 3.2.2.5
   H2O + NADP+ => ADP-ribose-2-phosphate + H+ + nicotinamide  (extracellular)
   Genes: ENSIPUG00000004039 or ENSIPUG00000023748

34. HMR_8790, EC 2.7.7.1
   ATP + H+ + nicotinamide D-ribonucleotide => NAD+ + PPi  (nucleus)
   Genes: ENSIPUG00000004336 or ENSIPUG00000018100